# Ensifer adhaerens E-60

Carbohydrate-active enzymes of this genome, by CAZy family (locus or protein name [GenBank protein]).
Taxonomy ID: 106592
Lineage: cellular organisms; Bacteria; Pseudomonadati; Pseudomonadota; Alphaproteobacteria; Hyphomicrobiales; Rhizobiaceae; Sinorhizobium/Ensifer group; Ensifer
Glycoside Hydrolases (GH) in 54 proteins; GlycosylTransferases (GT) in 68 proteins; Polysaccharide Lyases (PL) in 2 proteins; Carbohydrate Esterases (CE) in 4 proteins; Carbohydrate-Binding Modules (CBM) in 8 proteins

GH1
  LDL63_15665 [UCM19256.1]
GH2
  LDL63_08650 [UCM21631.1]
  LDL63_20340 [UCM22149.1]
GH3
  LDL63_20820 [UCM22243.1]
  LDL63_06500 (NagZ) [UCM21236.1]
GH4
  LDL63_25875 [UCM23167.1]
  LDL63_25900 [UCM23172.1]
GH5
  LDL63_26925 [UCM23362.1]
GH8
  LDL63_20975 [UCM23428.1]
GH13
  LDL63_01760 [UCM20356.1]
  LDL63_12865 [UCM18734.1]
GH16
  LDL63_22980 [UCM22636.1]
  LDL63_23590 [UCM23469.1]
GH20
  LDL63_22090 [UCM22474.1]
  LDL63_20245 [UCM22130.1]
GH23
  LDL63_07255 [UCM21363.1]
  LDL63_21255 [UCM22321.1]
  LDL63_11490 [UCM18476.1]
  LDL63_11515 [UCM18481.1]
  LDL63_03960 [UCM20762.1]
  LDL63_10590 [UCM18313.1]
GH24
  LDL63_30095 [UCM24009.1]
GH25
  LDL63_25855 [UCM23163.1]
  LDL63_11540 [UCM18485.1]
  LDL63_02685 [UCM20529.1]
GH26
  LDL63_15950 [UCM19310.1]
  LDL63_12185 [UCM18608.1]
GH28
  LDL63_29830 [UCM23958.1]
GH31
  LDL63_32400 [UCM24425.1]
GH32
  LDL63_33075 [UCM24540.1]
GH33
  LDL63_33920 [UCM24690.1]
GH42
  LDL63_24900 [UCM22987.1]
GH43+CBM91
  LDL63_08605 [UCM21622.1]
GH63
  LDL63_24910 [UCM22989.1]
GH88
  LDL63_29295 [UCM23868.1]
GH94
  LDL63_33315 [UCM24581.1]
GH102
  LDL63_17760 [UCM19643.1]
GH103
  LDL63_11545 [UCM21944.1]
  LDL63_15205 [UCM19171.1]
  LDL63_17585 [UCM19610.1]
  LDL63_18695 [UCM19812.1]
GH105
  LDL63_29825 [UCM23957.1]
GH144
  LDL63_07475 [UCM21405.1]
  LDL63_10945 [UCM21939.1]
  LDL63_12165 [UCM18604.1]
GH148
  LDL63_21445 [UCM23437.1]
GH154
  LDL63_29270 [UCM23864.1]
GHnc
  LDL63_01630 [UCM22040.1]
  LDL63_12255 [UCM18620.1]
GT1
  LDL63_21335 [UCM22337.1]
  LDL63_21325 [UCM22335.1]
GT2
  LDL63_21440 [UCM22356.1]
  LDL63_06760 [UCM21277.1]
  LDL63_23565 [UCM22746.1]
  LDL63_09490 [UCM21921.1]
  LDL63_23610 [UCM22754.1]
  LDL63_23575 [UCM22748.1]
  LDL63_24150 [UCM22852.1]
  LDL63_20965 (BcsA) [UCM22271.1]
  LDL63_01705 [UCM22041.1]
  LDL63_23605 [UCM22753.1]
  LDL63_07300 [UCM21371.1]
  LDL63_23685 [UCM22769.1]
  LDL63_23600 [UCM22752.1]
  LDL63_19170 [UCM19900.1]
  LDL63_01345 [UCM20277.1]
  LDL63_03880 [UCM20747.1]
  LDL63_15960 [UCM19312.1]
GT2+GT4
  LDL63_23650 [UCM22762.1]
GT4
  LDL63_23695 [UCM22771.1]
  LDL63_24065 [UCM22838.1]
  LDL63_21425 [UCM22354.1]
  LDL63_23815 [UCM22793.1]
  LDL63_07310 [UCM21373.1]
  LDL63_23660 [UCM22764.1]
  LDL63_23710 [UCM22774.1]
  LDL63_23810 [UCM22792.1]
  LDL63_23780 (fragment) [UCM22786.1]
  LDL63_21265 [UCM22323.1]
  LDL63_23805 [UCM22791.1]
  LDL63_33230 [UCM24567.1]
  LDL63_21330 [UCM22336.1]
  LDL63_24110 [UCM22846.1]
  LDL63_24120 [UCM23474.1]
  LDL63_21430 [UCM23436.1]
  LDL63_24215 [UCM22865.1]
  LDL63_24070 [UCM22839.1]
  LDL63_07305 [UCM21372.1]
  LDL63_23785 [UCM22787.1]
  LDL63_15520 [UCM19227.1]
  LDL63_04850 [UCM20934.1]
  LDL63_12200 [UCM18611.1]
  LDL63_04835 [UCM20931.1]
GT5
  LDL63_15390 (GlgA) [UCM19204.1]
GT8
  LDL63_14835 [UCM19103.1]
  LDL63_03120 [UCM20604.1]
GT19
  LDL63_06415 (LpxB) [UCM21219.1]
GT25
  LDL63_08535 [UCM21609.1]
GT26
  LDL63_01715 [UCM20347.1]
GT28
  LDL63_11430 (MurG) [UCM18465.1]
GT30
  LDL63_02365 (WaaA) [UCM20470.1]
GT35
  LDL63_15375 [UCM21982.1]
GT41
  LDL63_01590 [UCM20324.1]
GT51
  LDL63_26000 [UCM23191.1]
  LDL63_29725 [UCM23941.1]
  LDL63_21775 (PbpC) [UCM22417.1]
  LDL63_05380 [UCM21029.1]
  LDL63_18410 [UCM19760.1]
  LDL63_17345 (MtgA) [UCM19563.1]
  LDL63_03715 [UCM20715.1]
GT83
  LDL63_03875 [UCM20746.1]
GT84+GH189+GH94
  LDL63_17425 (NdvB) [UCM19578.1]
GT119
  LDL63_11435 (FtsW) [UCM18466.1]
GTnc
  LDL63_23595 [UCM22751.1]
  LDL63_02520 [UCM20499.1]
  LDL63_15515 [UCM19226.1]
PL1
  LDL63_24210 [UCM22864.1]
PL15
  LDL63_31265 [UCM24225.1]
CE4
  LDL63_21675 (PuuE) [UCM22398.1]
  LDL63_12990 (PuuE) [UCM18759.1]
CE9
  LDL63_18510 (NagA) [UCM19780.1]
CE11
  LDL63_11380 (LpxC) [UCM18455.1]
CBM4+GH9
  LDL63_12845 [UCM18730.1]
CBM48+GH13
  LDL63_15400 (GlgX) [UCM19206.1]
  LDL63_15380 (GlgB) [UCM19202.1]
CBM50
  LDL63_15175 [UCM19165.1]
  LDL63_17950 (LysM) [UCM19679.1]
  LDL63_04235 [UCM20817.1]
CBM50+CBM50
  LDL63_06555 [UCM21247.1]